# Photosynthesis > photorespiration > hydroxypyruvate reductase activities

Organism: Chenopodium quinoa
Source: MapMan bin assignment (MapMan store resource 546)

Photosynthesis > photorespiration > hydroxypyruvate reductase activities > peroxisomal hydroxypyruvate reductase (HPR1) (2):
aur62013028-ra, aur62043666-ra

Photosynthesis > photorespiration > hydroxypyruvate reductase activities > non-peroxisomal hydroxypyruvate reductase (HPR) (11):
- aur62011649-ra
- aur62010556-ra
- aur62004268-ra
- aur62016477-ra
- aur62004267-ra
- aur62016476-ra
- aur62011648-ra
- aur62042756-ra
- aur62017497-ra
- aur62042757-ra
- aur62017502-ra

Identifier: 1.3.6
Parent bin: Photosynthesis > photorespiration
Child terms with annotated genes: Photosynthesis > photorespiration > hydroxypyruvate reductase activities > peroxisomal hydroxypyruvate reductase (HPR1) (2); Photosynthesis > photorespiration > hydroxypyruvate reductase activities > non-peroxisomal hydroxypyruvate reductase (HPR) (11)
